Regulon: Cucsa.194390 targets
Species: Cucumis sativus
Database: PlantRegMap
Method: promoter scan with the factor's binding motif, no further support

Genes with the motif in their promoter (2259):
Cucsa.058270 Cucsa.096240 Cucsa.279430 Cucsa.090990 Cucsa.043130 Cucsa.257580 Cucsa.236660 Cucsa.095660 Cucsa.158000 Cucsa.280890 Cucsa.382180 Cucsa.321470 Cucsa.142750 Cucsa.251240 Cucsa.088400 Cucsa.238230 Cucsa.236610 Cucsa.321880 Cucsa.378540 Cucsa.034790 Cucsa.311240 Cucsa.319480 Cucsa.007350 Cucsa.177400 Cucsa.313800
Cucsa.219480 Cucsa.135920 Cucsa.031720 Cucsa.122090 Cucsa.180200 Cucsa.159790 Cucsa.103720 Cucsa.143270 Cucsa.177410 Cucsa.166320 Cucsa.167820 Cucsa.379680 Cucsa.285410 Cucsa.340260 Cucsa.342300.13 Cucsa.154560 Cucsa.046670 Cucsa.098490 Cucsa.254380 Cucsa.367130 Cucsa.302050 Cucsa.174110 Cucsa.123460 Cucsa.286060 Cucsa.047690
Cucsa.140280 Cucsa.130250 Cucsa.172310 Cucsa.368640 Cucsa.387780 Cucsa.276050 Cucsa.260000 Cucsa.096010 Cucsa.253620 Cucsa.061600 Cucsa.095570 Cucsa.096430 Cucsa.368660 Cucsa.250510 Cucsa.140600 Cucsa.364140 Cucsa.086090 Cucsa.047270 Cucsa.107120 Cucsa.333940 Cucsa.299450 Cucsa.045040 Cucsa.186810 Cucsa.155470 Cucsa.053650
Cucsa.163730 Cucsa.362140 Cucsa.274750 Cucsa.185930 Cucsa.277770 Cucsa.059590 Cucsa.325790 Cucsa.109910 Cucsa.205240 Cucsa.349080 Cucsa.337870 Cucsa.193660 Cucsa.072960 Cucsa.069210 Cucsa.160930 Cucsa.350940 Cucsa.147850 Cucsa.256650 Cucsa.011800 Cucsa.285830 Cucsa.036150 Cucsa.266320 Cucsa.339050 Cucsa.232510 Cucsa.342250
Cucsa.128000 Cucsa.205580 Cucsa.153390 Cucsa.301790 Cucsa.349130 Cucsa.127130 Cucsa.308800 Cucsa.175630 Cucsa.365960 Cucsa.099630 Cucsa.251280 Cucsa.118950 Cucsa.104470 Cucsa.065800 Cucsa.321870 Cucsa.019660 Cucsa.088320 Cucsa.311120 Cucsa.140640 Cucsa.104550 Cucsa.201150 Cucsa.242470 Cucsa.363150 Cucsa.147860 Cucsa.020770
Cucsa.049060 Cucsa.255290 Cucsa.366560 Cucsa.155340 Cucsa.077690 Cucsa.381780 Cucsa.366460 Cucsa.089170 Cucsa.012510 Cucsa.043630 Cucsa.019330 Cucsa.353910 Cucsa.084740 Cucsa.272030 Cucsa.308220 Cucsa.356430 Cucsa.101810 Cucsa.155300 Cucsa.121740 Cucsa.156880 Cucsa.109130 Cucsa.153310 Cucsa.307300 Cucsa.165660 Cucsa.034520
Cucsa.091800 Cucsa.129730 Cucsa.049620 Cucsa.250090 Cucsa.325930 Cucsa.204990 Cucsa.105330 Cucsa.374110 Cucsa.320440 Cucsa.029440 Cucsa.313430 Cucsa.056560 Cucsa.119700 Cucsa.088630 Cucsa.213810 Cucsa.086290 Cucsa.345800 Cucsa.271450 Cucsa.093840 Cucsa.075520 Cucsa.119060 Cucsa.198760 Cucsa.108600 Cucsa.078220 Cucsa.007810
Cucsa.330280 Cucsa.129230 Cucsa.112770 Cucsa.310720 Cucsa.078060 Cucsa.362090 Cucsa.118700 Cucsa.111580 Cucsa.328190 Cucsa.191640 Cucsa.306810 Cucsa.011780 Cucsa.205210 Cucsa.074320 Cucsa.232860 Cucsa.386120 Cucsa.005270 Cucsa.111160 Cucsa.199890 Cucsa.300760 Cucsa.353320 Cucsa.242770 Cucsa.218840 Cucsa.130730 Cucsa.206810
Cucsa.143310 Cucsa.280620 Cucsa.144340 Cucsa.288580 Cucsa.033670 Cucsa.331850 Cucsa.045680 Cucsa.395830 Cucsa.094940 Cucsa.132340 Cucsa.072880 Cucsa.280990 Cucsa.132410 Cucsa.303360 Cucsa.044680 Cucsa.162760 Cucsa.385030 Cucsa.394560 Cucsa.379660 Cucsa.144110 Cucsa.018300 Cucsa.306930 Cucsa.285260 Cucsa.254980 Cucsa.394240
Cucsa.098330 Cucsa.012680 Cucsa.025190 Cucsa.340630 Cucsa.257690 Cucsa.308900 Cucsa.300810 Cucsa.353810 Cucsa.197130 Cucsa.192160 Cucsa.368720 Cucsa.017350 Cucsa.132500 Cucsa.353220 Cucsa.332610 Cucsa.004650 Cucsa.323010 Cucsa.282560 Cucsa.183350 Cucsa.356680 Cucsa.103630 Cucsa.048790 Cucsa.254600 Cucsa.337720 Cucsa.097910
Cucsa.265700 Cucsa.353750 Cucsa.394260 Cucsa.019640 Cucsa.233830 Cucsa.170840 Cucsa.286460 Cucsa.252100 Cucsa.011690 Cucsa.033050 Cucsa.005380 Cucsa.301090 Cucsa.074850 Cucsa.371810 Cucsa.139500 Cucsa.385070 Cucsa.330590 Cucsa.031790 Cucsa.331920 Cucsa.102420 Cucsa.157370 Cucsa.363490 Cucsa.300630 Cucsa.054540 Cucsa.119720
Cucsa.129570 Cucsa.048810 Cucsa.152840 Cucsa.136200 Cucsa.156940 Cucsa.219590 Cucsa.161460 Cucsa.043120 Cucsa.283780 Cucsa.101310 Cucsa.385890 Cucsa.077660 Cucsa.384720 Cucsa.119710 Cucsa.240400 Cucsa.132830 Cucsa.291560 Cucsa.319450 Cucsa.280880 Cucsa.249900 Cucsa.118250 Cucsa.066020 Cucsa.170370 Cucsa.382190 Cucsa.307090
Cucsa.394760 Cucsa.282700 Cucsa.207630 Cucsa.128430 Cucsa.295050 Cucsa.086240 Cucsa.130280 Cucsa.255410 Cucsa.234870 Cucsa.362960 Cucsa.313910 Cucsa.149430 Cucsa.047000 Cucsa.336990 Cucsa.366430 Cucsa.220310 Cucsa.185490 Cucsa.334780 Cucsa.131890 Cucsa.149700 Cucsa.087690 Cucsa.288470 Cucsa.054260 Cucsa.112760 Cucsa.325260
Cucsa.280280 Cucsa.060070 Cucsa.085620 Cucsa.331870 Cucsa.334690 Cucsa.258380 Cucsa.045530 Cucsa.242490 Cucsa.207290 Cucsa.117230 Cucsa.176000 Cucsa.365810 Cucsa.136110 Cucsa.058430 Cucsa.032080 Cucsa.204920 Cucsa.087640 Cucsa.046680 Cucsa.076130 Cucsa.117040 Cucsa.042490 Cucsa.086370 Cucsa.273440 Cucsa.150080 Cucsa.239910
Cucsa.109790 Cucsa.101550 Cucsa.042660 Cucsa.284820 Cucsa.097800 Cucsa.108070 Cucsa.051020 Cucsa.054180 Cucsa.291640 Cucsa.349710 Cucsa.339340 Cucsa.253230 Cucsa.142170 Cucsa.148170 Cucsa.126110 Cucsa.248980 Cucsa.257610 Cucsa.109490 Cucsa.014500 Cucsa.090760 Cucsa.355720 Cucsa.149200 Cucsa.124670 Cucsa.323160 Cucsa.105490
Cucsa.132730 Cucsa.166390 Cucsa.148630 Cucsa.195620 Cucsa.149900 Cucsa.077390 Cucsa.213140 Cucsa.260940 Cucsa.091510 Cucsa.288550 Cucsa.008880 Cucsa.114680 Cucsa.283790 Cucsa.098890 Cucsa.353200 Cucsa.086060 Cucsa.149810 Cucsa.310380 Cucsa.034700 Cucsa.068450 Cucsa.135450 Cucsa.298410 Cucsa.327810 Cucsa.075290 Cucsa.307480
Cucsa.136020 Cucsa.251730 Cucsa.107170 Cucsa.046720 Cucsa.252580 Cucsa.213450 Cucsa.025290 Cucsa.057700 Cucsa.335580 Cucsa.285840 Cucsa.102220 Cucsa.283420 Cucsa.139080 Cucsa.032000 Cucsa.322890 Cucsa.114670 Cucsa.057830 Cucsa.163180 Cucsa.161160 Cucsa.374680 Cucsa.356080 Cucsa.095070 Cucsa.273850 Cucsa.047190 Cucsa.339280
Cucsa.180150 Cucsa.143740 Cucsa.332550 Cucsa.180490 Cucsa.193370 Cucsa.228440 Cucsa.255140 Cucsa.327690 Cucsa.097510 Cucsa.256180 Cucsa.258130 Cucsa.388770 Cucsa.152080 Cucsa.112630 Cucsa.343230 Cucsa.126480 Cucsa.155480 Cucsa.377350 Cucsa.043520 Cucsa.083940 Cucsa.125000 Cucsa.337370 Cucsa.103040 Cucsa.302970 Cucsa.077440
Cucsa.265840 Cucsa.120670 Cucsa.236070 Cucsa.256250 Cucsa.363100 Cucsa.207570 Cucsa.121670 Cucsa.360580 Cucsa.231800 Cucsa.364340 Cucsa.031300 Cucsa.213380 Cucsa.109500.1 Cucsa.142200 Cucsa.176420 Cucsa.066150 Cucsa.090080 Cucsa.111520 Cucsa.162690 Cucsa.213400 Cucsa.251330 Cucsa.198560 Cucsa.301970 Cucsa.118900 Cucsa.285810
Cucsa.038560 Cucsa.174080 Cucsa.365800 Cucsa.185660 Cucsa.361200 Cucsa.128490 Cucsa.217950 Cucsa.202520 Cucsa.257970 Cucsa.174750 Cucsa.192220 Cucsa.232500 Cucsa.114390 Cucsa.237820 Cucsa.327750 Cucsa.397880 Cucsa.302960 Cucsa.198490 Cucsa.362230 Cucsa.145050 Cucsa.045450 Cucsa.219670 Cucsa.032270 Cucsa.061580 Cucsa.178520
Cucsa.303430 Cucsa.157800 Cucsa.317350 Cucsa.141700 Cucsa.146120 Cucsa.255520 Cucsa.338010 Cucsa.094440 Cucsa.174380 Cucsa.359780 Cucsa.054070 Cucsa.259580 Cucsa.106980 Cucsa.258110 Cucsa.155360 Cucsa.153300 Cucsa.321370 Cucsa.140720 Cucsa.158950 Cucsa.388590 Cucsa.370340 Cucsa.255600 Cucsa.314030 Cucsa.179740 Cucsa.034800
Cucsa.058470 Cucsa.378720 Cucsa.095150 Cucsa.300540 Cucsa.202330 Cucsa.005510 Cucsa.077500 Cucsa.243790 Cucsa.054080 Cucsa.256980 Cucsa.125410 Cucsa.238410 Cucsa.105930 Cucsa.076210 Cucsa.041490 Cucsa.364230 Cucsa.345890 Cucsa.148530 Cucsa.155950 Cucsa.128460 Cucsa.045270 Cucsa.001340 Cucsa.123200 Cucsa.283530 Cucsa.286780
Cucsa.129630 Cucsa.116920 Cucsa.114320 Cucsa.273460 Cucsa.104330 Cucsa.275580 Cucsa.253100 Cucsa.312280 Cucsa.284470 Cucsa.203800 Cucsa.364900 Cucsa.196450 Cucsa.062940 Cucsa.313570 Cucsa.048780 Cucsa.306030 Cucsa.118990 Cucsa.180550 Cucsa.149980 Cucsa.143450 Cucsa.114160 Cucsa.151210 Cucsa.134750 Cucsa.378470 Cucsa.342190
Cucsa.359170 Cucsa.054230 Cucsa.002570 Cucsa.085730 Cucsa.169010 Cucsa.194010 Cucsa.273000 Cucsa.343130 Cucsa.362390 Cucsa.239420 Cucsa.140390 Cucsa.363770 Cucsa.139300 Cucsa.341050 Cucsa.310590 Cucsa.199080 Cucsa.089150 Cucsa.084240 Cucsa.310840 Cucsa.147740 Cucsa.083900 Cucsa.310850 Cucsa.103370 Cucsa.161250 Cucsa.241600
Cucsa.053690 Cucsa.094690 Cucsa.155240 Cucsa.192360 Cucsa.092400 Cucsa.221820 Cucsa.051220 Cucsa.374660 Cucsa.091880 Cucsa.236910 Cucsa.352550 Cucsa.319330 Cucsa.185480 Cucsa.244430 Cucsa.176380 Cucsa.212650 Cucsa.283990 Cucsa.307360 Cucsa.320320 Cucsa.162780 Cucsa.106670 Cucsa.265900 Cucsa.200330 Cucsa.368920 Cucsa.101890
Cucsa.362870 Cucsa.151820 Cucsa.379840 Cucsa.032090 Cucsa.242890 Cucsa.200140 Cucsa.037100 Cucsa.374300 Cucsa.237080 Cucsa.167170 Cucsa.193250 Cucsa.042060 Cucsa.342890 Cucsa.046390 Cucsa.316900 Cucsa.117360 Cucsa.075760 Cucsa.206930 Cucsa.359160 Cucsa.283060 Cucsa.357320 Cucsa.150210 Cucsa.282120 Cucsa.012670 Cucsa.045630
Cucsa.228210 Cucsa.069440 Cucsa.067600 Cucsa.184570 Cucsa.026480 Cucsa.383320 Cucsa.074740 Cucsa.116700 Cucsa.255930 Cucsa.366550 Cucsa.196890 Cucsa.112410 Cucsa.099690 Cucsa.339670 Cucsa.383470 Cucsa.205590 Cucsa.098880 Cucsa.313000 Cucsa.107220 Cucsa.198740 Cucsa.182110 Cucsa.136560 Cucsa.097280 Cucsa.106050 Cucsa.322260
Cucsa.240790 Cucsa.127610 Cucsa.075580 Cucsa.091370 Cucsa.349780 Cucsa.177090 Cucsa.092520 Cucsa.252110 Cucsa.042310 Cucsa.025400 Cucsa.275490 Cucsa.078170 Cucsa.258800 Cucsa.255780 Cucsa.223220 Cucsa.077170 Cucsa.092100 Cucsa.234370 Cucsa.065880 Cucsa.084780 Cucsa.119020 Cucsa.306740 Cucsa.067310 Cucsa.159710 Cucsa.321940
Cucsa.296080 Cucsa.350900 Cucsa.242960.2 Cucsa.286090 Cucsa.184370 Cucsa.353330 Cucsa.085600 Cucsa.366780 Cucsa.241710 Cucsa.014030 Cucsa.199070 Cucsa.291710 Cucsa.033020 Cucsa.244220 Cucsa.292340 Cucsa.107060 Cucsa.198330 Cucsa.159030 Cucsa.077010 Cucsa.083710 Cucsa.090700 Cucsa.286560 Cucsa.128590 Cucsa.365450 Cucsa.352870
Cucsa.212250 Cucsa.043450 Cucsa.198930 Cucsa.098050 Cucsa.341960 Cucsa.285180 Cucsa.197560 Cucsa.182100 Cucsa.245890 Cucsa.338950 Cucsa.352380 Cucsa.394270 Cucsa.172340 Cucsa.177010 Cucsa.241000 Cucsa.131900 Cucsa.141840 Cucsa.339060 Cucsa.207320 Cucsa.391500 Cucsa.325990 Cucsa.126880 Cucsa.259380 Cucsa.045310 Cucsa.007390
Cucsa.197070 Cucsa.092110 Cucsa.218430 Cucsa.386730 Cucsa.053670 Cucsa.029450 Cucsa.284870 Cucsa.076290 Cucsa.196430 Cucsa.151990 Cucsa.135320 Cucsa.043320 Cucsa.045300 Cucsa.043090 Cucsa.348990 Cucsa.112980 Cucsa.029510 Cucsa.340920 Cucsa.194260 Cucsa.199790 Cucsa.034840 Cucsa.182150 Cucsa.042530 Cucsa.009260 Cucsa.237990
Cucsa.339910 Cucsa.284430 Cucsa.049610 Cucsa.052720 Cucsa.065630 Cucsa.334300 Cucsa.247750 Cucsa.066640 Cucsa.252560 Cucsa.051700 Cucsa.077040 Cucsa.129110 Cucsa.256910 Cucsa.341240 Cucsa.114380 Cucsa.123060 Cucsa.074760 Cucsa.011550 Cucsa.132880 Cucsa.202490 Cucsa.122970 Cucsa.014010 Cucsa.107200 Cucsa.280400 Cucsa.218190
Cucsa.311060 Cucsa.104690 Cucsa.327620 Cucsa.135390 Cucsa.087040 Cucsa.200260 Cucsa.124730 Cucsa.078410 Cucsa.219310 Cucsa.049970 Cucsa.135080 Cucsa.119200 Cucsa.250500 Cucsa.009270 Cucsa.322290 Cucsa.313140 Cucsa.059740 Cucsa.301800 Cucsa.091740 Cucsa.151720 Cucsa.090020 Cucsa.160050 Cucsa.193300 Cucsa.399980 Cucsa.071060
Cucsa.316590 Cucsa.322900 Cucsa.137650 Cucsa.098140 Cucsa.368340 Cucsa.219850 Cucsa.109420 Cucsa.254700 Cucsa.373430 Cucsa.075350 Cucsa.250300 Cucsa.364830 Cucsa.239550 Cucsa.385750 Cucsa.244550 Cucsa.199320 Cucsa.338130 Cucsa.095850 Cucsa.272340 Cucsa.311700 Cucsa.086910 Cucsa.102580 Cucsa.062070 Cucsa.165760 Cucsa.058390
Cucsa.058030 Cucsa.078260 Cucsa.228370 Cucsa.256110 Cucsa.052750 Cucsa.147800 Cucsa.373440.1 Cucsa.067590 Cucsa.234860 Cucsa.053440 Cucsa.133330 Cucsa.378900 Cucsa.377790 Cucsa.079410 Cucsa.097860 Cucsa.352240 Cucsa.123540 Cucsa.142720 Cucsa.163040 Cucsa.391860 Cucsa.084930 Cucsa.147790 Cucsa.185840 Cucsa.368570 Cucsa.250600
Cucsa.397700 Cucsa.357340 Cucsa.280960 Cucsa.117930 Cucsa.140330 Cucsa.181060 Cucsa.285200 Cucsa.091550 Cucsa.198610 Cucsa.252880 Cucsa.158050 Cucsa.261770 Cucsa.275630 Cucsa.058450 Cucsa.277220 Cucsa.391830 Cucsa.045460 Cucsa.253010 Cucsa.388740 Cucsa.318820 Cucsa.027410 Cucsa.107620 Cucsa.375290 Cucsa.275690 Cucsa.129350
Cucsa.242120 Cucsa.257280 Cucsa.341610 Cucsa.158870 Cucsa.362510 Cucsa.197630 Cucsa.202340 Cucsa.398200 Cucsa.279470 Cucsa.319660 Cucsa.117910 Cucsa.050130 Cucsa.239470 Cucsa.209570 Cucsa.342900 Cucsa.378930 Cucsa.013640 Cucsa.116820 Cucsa.161840 Cucsa.093960 Cucsa.383230 Cucsa.310430 Cucsa.075690 Cucsa.097830 Cucsa.063780
Cucsa.044950 Cucsa.148540 Cucsa.096960 Cucsa.075710 Cucsa.121960 Cucsa.179880 Cucsa.094230 Cucsa.133140 Cucsa.046090 Cucsa.392120 Cucsa.352600 Cucsa.157920 Cucsa.107800 Cucsa.320800 Cucsa.049930 Cucsa.271850 Cucsa.163050 Cucsa.060100 Cucsa.086390 Cucsa.300090 Cucsa.048460 Cucsa.087850 Cucsa.231890 Cucsa.308050 Cucsa.109580
Cucsa.100270 Cucsa.157530 Cucsa.120900 Cucsa.175320 Cucsa.207390 Cucsa.283670 Cucsa.163070 Cucsa.011970 Cucsa.265600 Cucsa.123970 Cucsa.106740 Cucsa.327130 Cucsa.339470 Cucsa.147780 Cucsa.132890 Cucsa.140420 Cucsa.031620 Cucsa.048900 Cucsa.170140 Cucsa.072900 Cucsa.331960 Cucsa.255160 Cucsa.175420 Cucsa.325760 Cucsa.163190
Cucsa.286070 Cucsa.322840 Cucsa.206600 Cucsa.364960 Cucsa.277160 Cucsa.345320 Cucsa.086070 Cucsa.193430 Cucsa.362480 Cucsa.350950 Cucsa.180120 Cucsa.365910 Cucsa.327780 Cucsa.313620 Cucsa.365640 Cucsa.096250 Cucsa.042450 Cucsa.174360 Cucsa.367150 Cucsa.079340 Cucsa.242560 Cucsa.374310 Cucsa.038080 Cucsa.198820 Cucsa.181150
Cucsa.394940 Cucsa.074450 Cucsa.365830 Cucsa.318640 Cucsa.169110 Cucsa.107160 Cucsa.036160 Cucsa.383510 Cucsa.066430 Cucsa.079450 Cucsa.177250 Cucsa.333400 Cucsa.378680 Cucsa.219500 Cucsa.135810 Cucsa.061520 Cucsa.360480 Cucsa.123710 Cucsa.033770 Cucsa.044540 Cucsa.207590 Cucsa.142400 Cucsa.129670 Cucsa.165650 Cucsa.095560
Cucsa.027340 Cucsa.046400 Cucsa.139450 Cucsa.383720 Cucsa.195790 Cucsa.323140 Cucsa.310110 Cucsa.019590 Cucsa.271710 Cucsa.078770 Cucsa.359120 Cucsa.157150 Cucsa.388780 Cucsa.122990 Cucsa.177500 Cucsa.231880 Cucsa.340980 Cucsa.236420 Cucsa.050960 Cucsa.031210 Cucsa.106490 Cucsa.122080 Cucsa.312470 Cucsa.257420 Cucsa.356030
Cucsa.286470 Cucsa.356230 Cucsa.196230 Cucsa.109080 Cucsa.319730 Cucsa.388730 Cucsa.004680 Cucsa.106510 Cucsa.303450 Cucsa.392050 Cucsa.236960 Cucsa.365790 Cucsa.013870 Cucsa.095800 Cucsa.193060 Cucsa.308400 Cucsa.098390 Cucsa.153260 Cucsa.091540 Cucsa.334190 Cucsa.030590 Cucsa.071070 Cucsa.307890 Cucsa.116620 Cucsa.061590
Cucsa.367010 Cucsa.067030 Cucsa.073120 Cucsa.254410 Cucsa.125390 Cucsa.078710 Cucsa.196910 Cucsa.093450 Cucsa.079030 Cucsa.258940 Cucsa.237550 Cucsa.116110 Cucsa.132640 Cucsa.306560 Cucsa.044090 Cucsa.027540 Cucsa.319810 Cucsa.240990 Cucsa.088300 Cucsa.141780 Cucsa.048720 Cucsa.063720 Cucsa.378630 Cucsa.158180 Cucsa.137730
Cucsa.253930 Cucsa.223420 Cucsa.320190 Cucsa.202100 Cucsa.355940 Cucsa.392180 Cucsa.121720 Cucsa.059890 Cucsa.053420 Cucsa.239530 Cucsa.257150 Cucsa.366790 Cucsa.256600 Cucsa.136500 Cucsa.250220 Cucsa.255350 Cucsa.205090 Cucsa.151220 Cucsa.244290 Cucsa.321990 Cucsa.114650 Cucsa.126160 Cucsa.342950 Cucsa.194220 Cucsa.343480
Cucsa.327970 Cucsa.140670 Cucsa.308470 Cucsa.211800 Cucsa.126580 Cucsa.198530 Cucsa.044930 Cucsa.380620 Cucsa.255950 Cucsa.167210 Cucsa.360530 Cucsa.321890 Cucsa.176970 Cucsa.255400 Cucsa.088710 Cucsa.167130 Cucsa.202170 Cucsa.072990 Cucsa.364970 Cucsa.102460 Cucsa.152970 Cucsa.355610 Cucsa.184680 Cucsa.252500 Cucsa.383690
Cucsa.236050 Cucsa.162100 Cucsa.256240 Cucsa.240730 Cucsa.123330 Cucsa.109450 Cucsa.116350 Cucsa.313230 Cucsa.069300 Cucsa.182120 Cucsa.176790 Cucsa.050060 Cucsa.135550 Cucsa.197680 Cucsa.046260 Cucsa.286210 Cucsa.381290 Cucsa.023720 Cucsa.242140 Cucsa.139400 Cucsa.244500 Cucsa.083380 Cucsa.232220 Cucsa.387760 Cucsa.218650
Cucsa.180110 Cucsa.310510 Cucsa.300860 Cucsa.257250 Cucsa.298560 Cucsa.272000 Cucsa.104420 Cucsa.259650 Cucsa.220090 Cucsa.130520 Cucsa.181970 Cucsa.292550 Cucsa.228040 Cucsa.219160 Cucsa.179990 Cucsa.338440 Cucsa.172450 Cucsa.075570 Cucsa.161280 Cucsa.391510 Cucsa.099500 Cucsa.114280 Cucsa.218170 Cucsa.219410 Cucsa.212850
Cucsa.308290 Cucsa.077470 Cucsa.058290 Cucsa.242030 Cucsa.129290 Cucsa.313090 Cucsa.362640 Cucsa.085260 Cucsa.127350 Cucsa.105800 Cucsa.307200 Cucsa.194320 Cucsa.160890 Cucsa.101630 Cucsa.338730 Cucsa.118890 Cucsa.323270 Cucsa.163800 Cucsa.103540 Cucsa.332470 Cucsa.065530 Cucsa.127860 Cucsa.005130 Cucsa.254350 Cucsa.077430
Cucsa.136830 Cucsa.311560 Cucsa.259220 Cucsa.130030 Cucsa.111440 Cucsa.392150 Cucsa.321300 Cucsa.363640 Cucsa.120580 Cucsa.192520 Cucsa.285090 Cucsa.295150 Cucsa.219250 Cucsa.273510 Cucsa.266090 Cucsa.360620 Cucsa.161510 Cucsa.074810 Cucsa.151980 Cucsa.083250 Cucsa.254040 Cucsa.118230 Cucsa.176170 Cucsa.133660 Cucsa.066110
Cucsa.248450 Cucsa.175810 Cucsa.349170 Cucsa.197390 Cucsa.394520 Cucsa.118720 Cucsa.341250 Cucsa.227400 Cucsa.319610 Cucsa.362030 Cucsa.334150 Cucsa.156040 Cucsa.239620 Cucsa.240560 Cucsa.352770 Cucsa.128190 Cucsa.164830 Cucsa.014060 Cucsa.228010 Cucsa.129240 Cucsa.245780 Cucsa.088210 Cucsa.163090 Cucsa.272120 Cucsa.281980
Cucsa.114820 Cucsa.085240 Cucsa.312850 Cucsa.280690 Cucsa.301900 Cucsa.158260 Cucsa.121190 Cucsa.348540 Cucsa.053270 Cucsa.248890 Cucsa.079200 Cucsa.022920 Cucsa.107960 Cucsa.360260 Cucsa.060080 Cucsa.132690 Cucsa.088580 Cucsa.162030 Cucsa.388750 Cucsa.254640 Cucsa.341180 Cucsa.081200 Cucsa.184330 Cucsa.312320 Cucsa.032250
Cucsa.391820 Cucsa.326070 Cucsa.283640 Cucsa.114720 Cucsa.041900 Cucsa.182140 Cucsa.134860 Cucsa.099490 Cucsa.241590 Cucsa.067070 Cucsa.185340 Cucsa.083220 Cucsa.311920 Cucsa.271370 Cucsa.377360 Cucsa.242730 Cucsa.307810 Cucsa.157430 Cucsa.362380 Cucsa.044200 Cucsa.257570 Cucsa.096120 Cucsa.197650 Cucsa.143050 Cucsa.342220
Cucsa.061570 Cucsa.200460 Cucsa.075280 Cucsa.109810 Cucsa.078480 Cucsa.308200 Cucsa.366600 Cucsa.095010 Cucsa.245800 Cucsa.360250 Cucsa.251490 Cucsa.048980 Cucsa.277280 Cucsa.337320 Cucsa.273430 Cucsa.237700 Cucsa.321720 Cucsa.282050 Cucsa.166970 Cucsa.165860 Cucsa.201510 Cucsa.121760 Cucsa.277640 Cucsa.386700 Cucsa.310990
Cucsa.242590 Cucsa.023960 Cucsa.235770 Cucsa.325710 Cucsa.126760 Cucsa.158930 Cucsa.090190 Cucsa.313810 Cucsa.277250 Cucsa.390860 Cucsa.231190 Cucsa.384710 Cucsa.097070 Cucsa.059980 Cucsa.201320 Cucsa.077350 Cucsa.103900 Cucsa.250490 Cucsa.011410 Cucsa.144440 Cucsa.307970 Cucsa.302560 Cucsa.017820 Cucsa.312180 Cucsa.161010
Cucsa.362860 Cucsa.377880 Cucsa.012920 Cucsa.240820 Cucsa.060560 Cucsa.219900 Cucsa.107140 Cucsa.321900 Cucsa.132450 Cucsa.163740 Cucsa.255820 Cucsa.162730 Cucsa.355600 Cucsa.345950 Cucsa.303380 Cucsa.124100 Cucsa.063200 Cucsa.120410 Cucsa.374100 Cucsa.280450 Cucsa.365770 Cucsa.207400 Cucsa.126000 Cucsa.104450 Cucsa.291310
Cucsa.265780 Cucsa.024120 Cucsa.244700 Cucsa.378960 Cucsa.381910 Cucsa.148240 Cucsa.308450 Cucsa.266220 Cucsa.078580 Cucsa.266100 Cucsa.149990 Cucsa.326660 Cucsa.060030 Cucsa.173520 Cucsa.345820 Cucsa.079250 Cucsa.106700 Cucsa.255550 Cucsa.147980 Cucsa.169030 Cucsa.038100 Cucsa.119040 Cucsa.201130 Cucsa.121610 Cucsa.142930
Cucsa.283310 Cucsa.053340 Cucsa.168370 Cucsa.358680 Cucsa.291630 Cucsa.094360 Cucsa.185870 Cucsa.325770 Cucsa.084520 Cucsa.360130 Cucsa.097060 Cucsa.043650 Cucsa.048880 Cucsa.225470 Cucsa.109480 Cucsa.188640 Cucsa.114420 Cucsa.005480 Cucsa.123070 Cucsa.117770 Cucsa.235650 Cucsa.236090 Cucsa.310450 Cucsa.010970 Cucsa.340320
Cucsa.284560 Cucsa.019650 Cucsa.192690 Cucsa.025350 Cucsa.375200 Cucsa.083150 Cucsa.385310 Cucsa.312740 Cucsa.184510 Cucsa.165540 Cucsa.079120 Cucsa.016460 Cucsa.128220 Cucsa.011490 Cucsa.248930 Cucsa.105580 Cucsa.213360 Cucsa.079440 Cucsa.047370 Cucsa.111710 Cucsa.306830 Cucsa.207730 Cucsa.256800 Cucsa.365270 Cucsa.334710
Cucsa.352520 Cucsa.361610 Cucsa.361040 Cucsa.085720 Cucsa.271790 Cucsa.143440 Cucsa.197250 Cucsa.306990 Cucsa.096450 Cucsa.005370 Cucsa.033880 Cucsa.196680 Cucsa.047220 Cucsa.372760 Cucsa.150170 Cucsa.130100 Cucsa.086960 Cucsa.283690 Cucsa.195420 Cucsa.012470 Cucsa.311650 Cucsa.155010 Cucsa.255580 Cucsa.097020 Cucsa.011680
Cucsa.047250 Cucsa.260020 Cucsa.149940 Cucsa.170720 Cucsa.242950 Cucsa.011010 Cucsa.340010 Cucsa.273320 Cucsa.142450 Cucsa.180710 Cucsa.062320 Cucsa.346060 Cucsa.304230 Cucsa.056220 Cucsa.275710 Cucsa.238100 Cucsa.126130 Cucsa.255090 Cucsa.047800 Cucsa.362520 Cucsa.255320 Cucsa.140690 Cucsa.257220 Cucsa.047640 Cucsa.391640
Cucsa.253990 Cucsa.022870 Cucsa.078420 Cucsa.012180 Cucsa.178180 Cucsa.095680 Cucsa.395580 Cucsa.021700 Cucsa.054610 Cucsa.381310 Cucsa.151850 Cucsa.117140 Cucsa.365950 Cucsa.077610 Cucsa.094860 Cucsa.284600 Cucsa.002310 Cucsa.292810 Cucsa.188140 Cucsa.120360 Cucsa.121580 Cucsa.160490 Cucsa.124020 Cucsa.162940 Cucsa.148120
Cucsa.140460 Cucsa.151860 Cucsa.350740 Cucsa.178300 Cucsa.084550 Cucsa.303890 Cucsa.201350 Cucsa.250290 Cucsa.072630 Cucsa.360800 Cucsa.377320 Cucsa.157420 Cucsa.084370 Cucsa.258960 Cucsa.012730 Cucsa.090130 Cucsa.120640 Cucsa.213660 Cucsa.067270 Cucsa.166190 Cucsa.383050 Cucsa.152930 Cucsa.254590 Cucsa.159110 Cucsa.273180
Cucsa.123190 Cucsa.387770 Cucsa.073110 Cucsa.322910 Cucsa.136730 Cucsa.128380 Cucsa.138740 Cucsa.300100 Cucsa.258320 Cucsa.358620 Cucsa.213840 Cucsa.254900 Cucsa.051120 Cucsa.109230 Cucsa.312720 Cucsa.198430 Cucsa.308740 Cucsa.103840 Cucsa.271930 Cucsa.248080 Cucsa.169270 Cucsa.285560 Cucsa.356650 Cucsa.257790 Cucsa.169190
Cucsa.388710 Cucsa.384930 Cucsa.277650 Cucsa.083320 Cucsa.103150 Cucsa.104580 Cucsa.284230 Cucsa.127020 Cucsa.272230 Cucsa.160920 Cucsa.207420 Cucsa.197910 Cucsa.077100 Cucsa.122140 Cucsa.157010 Cucsa.198940 Cucsa.109190 Cucsa.340780 Cucsa.259610 Cucsa.148280 Cucsa.005020 Cucsa.097080 Cucsa.141990 Cucsa.366970 Cucsa.127010
Cucsa.368550 Cucsa.178650 Cucsa.166960 Cucsa.048540 Cucsa.106500 Cucsa.350550 Cucsa.201250 Cucsa.348550 Cucsa.364920 Cucsa.336940 Cucsa.193310 Cucsa.149350 Cucsa.160310 Cucsa.108080 Cucsa.177170 Cucsa.105790 Cucsa.395290 Cucsa.087960 Cucsa.002950 Cucsa.216930 Cucsa.256710 Cucsa.057380 Cucsa.289230 Cucsa.105560 Cucsa.253960
Cucsa.265610 Cucsa.198840 Cucsa.320660 Cucsa.231990 Cucsa.358960 Cucsa.230780 Cucsa.284060 Cucsa.308630 Cucsa.143220 Cucsa.310700 Cucsa.124650 Cucsa.124770 Cucsa.213480 Cucsa.098460 Cucsa.284980 Cucsa.303750 Cucsa.097780 Cucsa.094580 Cucsa.079510 Cucsa.163540 Cucsa.127360 Cucsa.014020 Cucsa.100930 Cucsa.046310 Cucsa.072610
Cucsa.272350 Cucsa.135680 Cucsa.283360 Cucsa.218260 Cucsa.232770 Cucsa.158350 Cucsa.166480 Cucsa.091660 Cucsa.148600 Cucsa.355790 Cucsa.311740 Cucsa.023010 Cucsa.312580 Cucsa.174410 Cucsa.181720 Cucsa.397270 Cucsa.101740 Cucsa.242380 Cucsa.069380 Cucsa.055350 Cucsa.202290 Cucsa.059080 Cucsa.383790 Cucsa.232790 Cucsa.352580
Cucsa.345780 Cucsa.271420 Cucsa.074460 Cucsa.308620 Cucsa.231980 Cucsa.338640 Cucsa.318720 Cucsa.002270 Cucsa.142730 Cucsa.050260 Cucsa.079230 Cucsa.332650 Cucsa.144330 Cucsa.170700 Cucsa.102300 Cucsa.232060 Cucsa.026620 Cucsa.375260 Cucsa.192400 Cucsa.397960 Cucsa.322050 Cucsa.392770 Cucsa.252150 Cucsa.088010 Cucsa.322450
Cucsa.104170 Cucsa.137490 Cucsa.364040 Cucsa.342200 Cucsa.114700 Cucsa.283200 Cucsa.302740 Cucsa.074230 Cucsa.122010 Cucsa.096800 Cucsa.307390 Cucsa.385570 Cucsa.142240 Cucsa.219730 Cucsa.362920 Cucsa.163660 Cucsa.251400 Cucsa.195130 Cucsa.288740 Cucsa.291680 Cucsa.364430 Cucsa.302130 Cucsa.360080 Cucsa.201470 Cucsa.316070
Cucsa.372780 Cucsa.109250 Cucsa.092460 Cucsa.368380 Cucsa.177490 Cucsa.098780 Cucsa.365620 Cucsa.259240 Cucsa.394440 Cucsa.063190 Cucsa.133630 Cucsa.163320 Cucsa.174700 Cucsa.118550 Cucsa.388600 Cucsa.051340 Cucsa.089760 Cucsa.115670 Cucsa.104190 Cucsa.234850 Cucsa.363070 Cucsa.219210 Cucsa.383580 Cucsa.059770 Cucsa.377750
Cucsa.165240 Cucsa.152750 Cucsa.195770 Cucsa.259950 Cucsa.163680 Cucsa.340460 Cucsa.236650 Cucsa.260930 Cucsa.105480 Cucsa.307920 Cucsa.395430 Cucsa.166450 Cucsa.121940 Cucsa.175460 Cucsa.117160 Cucsa.002880 Cucsa.060050 Cucsa.148070 Cucsa.184410 Cucsa.306890 Cucsa.131970 Cucsa.309900 Cucsa.254830 Cucsa.010990 Cucsa.128880
Cucsa.112540 Cucsa.235840 Cucsa.122190 Cucsa.142760 Cucsa.098090 Cucsa.075370 Cucsa.184670 Cucsa.118420 Cucsa.140370 Cucsa.148830 Cucsa.180640 Cucsa.341900 Cucsa.032470 Cucsa.193020 Cucsa.359310 Cucsa.275760 Cucsa.085810 Cucsa.291790 Cucsa.165980 Cucsa.096090 Cucsa.085250 Cucsa.098180 Cucsa.189460 Cucsa.136430 Cucsa.162770
Cucsa.359220 Cucsa.134450 Cucsa.271150 Cucsa.097530 Cucsa.381840 Cucsa.353730 Cucsa.352830 Cucsa.313600 Cucsa.303760 Cucsa.192090 Cucsa.129360 Cucsa.170040 Cucsa.264740 Cucsa.297920 Cucsa.049040 Cucsa.065670 Cucsa.180130 Cucsa.099120 Cucsa.298460 Cucsa.046300 Cucsa.382430 Cucsa.231950 Cucsa.385840 Cucsa.340570 Cucsa.255890
Cucsa.111430 Cucsa.196240 Cucsa.140340 Cucsa.228100 Cucsa.148580 Cucsa.087890 Cucsa.365610 Cucsa.109280 Cucsa.040350 Cucsa.356590 Cucsa.077370 Cucsa.063640 Cucsa.044820 Cucsa.301860 Cucsa.358560 Cucsa.160450 Cucsa.035240 Cucsa.338980 Cucsa.156250 Cucsa.156930 Cucsa.020750 Cucsa.197170 Cucsa.320540 Cucsa.261690 Cucsa.158550
Cucsa.072550 Cucsa.144290 Cucsa.134300 Cucsa.312570 Cucsa.205040 Cucsa.099590 Cucsa.346000 Cucsa.012850 Cucsa.175870 Cucsa.274760 Cucsa.077410 Cucsa.234160 Cucsa.377310 Cucsa.244540 Cucsa.083600 Cucsa.280800 Cucsa.340370 Cucsa.360940 Cucsa.160970 Cucsa.265810 Cucsa.205600 Cucsa.133150 Cucsa.202430 Cucsa.331940 Cucsa.326640
Cucsa.045720 Cucsa.142520 Cucsa.282840 Cucsa.102870 Cucsa.153050 Cucsa.395640 Cucsa.091850 Cucsa.087780 Cucsa.131030 Cucsa.348890 Cucsa.077250 Cucsa.044440 Cucsa.043110 Cucsa.068500 Cucsa.385470 Cucsa.101020 Cucsa.069370 Cucsa.106520 Cucsa.097320 Cucsa.208330 Cucsa.184660 Cucsa.108580 Cucsa.388150 Cucsa.340720 Cucsa.061690
Cucsa.058350 Cucsa.306980 Cucsa.230510 Cucsa.307190 Cucsa.054580 Cucsa.336950 Cucsa.168320 Cucsa.101090 Cucsa.126700 Cucsa.269230 Cucsa.165010 Cucsa.293490 Cucsa.166110 Cucsa.231960 Cucsa.058040 Cucsa.031560 Cucsa.327140 Cucsa.119350 Cucsa.083540 Cucsa.175370 Cucsa.226920 Cucsa.167090 Cucsa.311880 Cucsa.285640 Cucsa.242750
Cucsa.032460 Cucsa.017950 Cucsa.065240 Cucsa.378180 Cucsa.166730 Cucsa.065430 Cucsa.308580 Cucsa.289170 Cucsa.129700 Cucsa.234140 Cucsa.185830 Cucsa.012100 Cucsa.363340 Cucsa.167590 Cucsa.213740 Cucsa.338120 Cucsa.295030 Cucsa.391910 Cucsa.286630 Cucsa.158810 Cucsa.106870 Cucsa.073170 Cucsa.307930 Cucsa.034730 Cucsa.079140
Cucsa.129740 Cucsa.256700 Cucsa.310530 Cucsa.159820 Cucsa.281910 Cucsa.114840 Cucsa.170650 Cucsa.101080 Cucsa.219650 Cucsa.381920 Cucsa.338200 Cucsa.088530 Cucsa.325820 Cucsa.374760 Cucsa.189560 Cucsa.002990 Cucsa.032840 Cucsa.256290 Cucsa.120970 Cucsa.077640 Cucsa.260500 Cucsa.098300 Cucsa.286180 Cucsa.249860 Cucsa.126140
Cucsa.392070 Cucsa.251290 Cucsa.133320 Cucsa.203600 Cucsa.285850 Cucsa.272570 Cucsa.303780 Cucsa.085960 Cucsa.174460 Cucsa.122100 Cucsa.272420 Cucsa.075830 Cucsa.140520 Cucsa.377800 Cucsa.283900 Cucsa.397300 Cucsa.130790 Cucsa.090270 Cucsa.337860 Cucsa.044080 Cucsa.197440 Cucsa.094570 Cucsa.167180 Cucsa.213850 Cucsa.239460
Cucsa.152590 Cucsa.148390 Cucsa.341110 Cucsa.159610 Cucsa.252960 Cucsa.391610 Cucsa.195180 Cucsa.135700 Cucsa.032240 Cucsa.085200 Cucsa.086230 Cucsa.272440 Cucsa.169070 Cucsa.205340 Cucsa.218410 Cucsa.299400 Cucsa.034500 Cucsa.011400 Cucsa.386830 Cucsa.045730 Cucsa.248580 Cucsa.370540 Cucsa.282880 Cucsa.112230 Cucsa.047950
Cucsa.098660 Cucsa.144310 Cucsa.381340 Cucsa.271350 Cucsa.102900 Cucsa.363750 Cucsa.180730 Cucsa.147670 Cucsa.249300 Cucsa.176810 Cucsa.153040 Cucsa.083080 Cucsa.074200 Cucsa.094100 Cucsa.247870 Cucsa.362450 Cucsa.068320 Cucsa.050250 Cucsa.342160 Cucsa.077600 Cucsa.238490 Cucsa.044490 Cucsa.105650 Cucsa.058250 Cucsa.218570
Cucsa.175910 Cucsa.162090 Cucsa.194100 Cucsa.191200 Cucsa.160800 Cucsa.089350 Cucsa.271170 Cucsa.135800 Cucsa.220100 Cucsa.047650 Cucsa.381870 Cucsa.043550 Cucsa.074730 Cucsa.075330 Cucsa.398160 Cucsa.313960 Cucsa.012870 Cucsa.280260 Cucsa.161190 Cucsa.161200 Cucsa.350840 Cucsa.339930 Cucsa.194380 Cucsa.088290 Cucsa.254720
Cucsa.162860 Cucsa.016990 Cucsa.148640 Cucsa.383640 Cucsa.275650 Cucsa.233160 Cucsa.108510 Cucsa.235660 Cucsa.116760 Cucsa.238090 Cucsa.061070 Cucsa.002890 Cucsa.095430 Cucsa.251050 Cucsa.070240 Cucsa.077270 Cucsa.213590 Cucsa.031520 Cucsa.152730 Cucsa.317130 Cucsa.140630 Cucsa.097160 Cucsa.083570 Cucsa.048910 Cucsa.075810
Cucsa.256130 Cucsa.342510 Cucsa.362840 Cucsa.191880 Cucsa.321760 Cucsa.213350 Cucsa.251080 Cucsa.352260 Cucsa.341410 Cucsa.044210 Cucsa.160080 Cucsa.019350 Cucsa.095590 Cucsa.086190 Cucsa.342020 Cucsa.340990 Cucsa.133480 Cucsa.291770 Cucsa.089910 Cucsa.283730 Cucsa.374690 Cucsa.306440 Cucsa.313380 Cucsa.282690 Cucsa.114900
Cucsa.048210 Cucsa.159660 Cucsa.335500 Cucsa.040110 Cucsa.357500 Cucsa.237900 Cucsa.388080 Cucsa.101460 Cucsa.097930 Cucsa.067660 Cucsa.338040 Cucsa.120110 Cucsa.293480 Cucsa.301910 Cucsa.352140 Cucsa.218420 Cucsa.327680 Cucsa.280630 Cucsa.198650 Cucsa.398020 Cucsa.359810 Cucsa.184270 Cucsa.367120 Cucsa.134820 Cucsa.124930
Cucsa.166460 Cucsa.124870 Cucsa.089770 Cucsa.130830 Cucsa.111760 Cucsa.111420 Cucsa.248880 Cucsa.282940 Cucsa.360380 Cucsa.104500 Cucsa.281940 Cucsa.134780 Cucsa.100450 Cucsa.229240 Cucsa.159070 Cucsa.339370 Cucsa.213060 Cucsa.391930 Cucsa.313020 Cucsa.108420 Cucsa.378550 Cucsa.219380 Cucsa.340170 Cucsa.307220 Cucsa.084680
Cucsa.090450 Cucsa.394490 Cucsa.160880 Cucsa.002240 Cucsa.157480 Cucsa.042830 Cucsa.296010 Cucsa.053980 Cucsa.105210 Cucsa.101770 Cucsa.135620 Cucsa.286400 Cucsa.078520 Cucsa.374630 Cucsa.254050 Cucsa.219490 Cucsa.158860 Cucsa.273880 Cucsa.161450 Cucsa.260270 Cucsa.100470 Cucsa.342100 Cucsa.395620 Cucsa.184850 Cucsa.096670
Cucsa.226470 Cucsa.088350 Cucsa.010880 Cucsa.335540 Cucsa.280610 Cucsa.198050 Cucsa.201360 Cucsa.362350 Cucsa.307320 Cucsa.122940 Cucsa.083780 Cucsa.148760 Cucsa.277580 Cucsa.218860 Cucsa.109660 Cucsa.122850 Cucsa.365850 Cucsa.112590 Cucsa.109260 Cucsa.083400 Cucsa.185570 Cucsa.175500 Cucsa.383890 Cucsa.069260 Cucsa.011620
Cucsa.185090 Cucsa.160410 Cucsa.252680 Cucsa.029900 Cucsa.254320 Cucsa.091490 Cucsa.010620 Cucsa.066350 Cucsa.238460
